AGORA2 Eggerthella lenta W1BHI6: Exchange/demand reaction
Organism: Eggerthella lenta W1BHI6
108 reactions and 200 genes.

- ATP + H2O => ADP + H+ + phosphate in the cytosol. Demand for ATP, Cytosolic, no gene assigned.
- => DNA replication in the cytosol. DNA replication, encoded by (Eggerthella_lenta_W1BHI6.CDS.943 or Eggerthella_lenta_W1BHI6.CDS.943_CDS or Eggerthella_lenta_W1BHI6.CDS.396_CDS or Eggerthella_lenta_W1BHI6.CDS.396) and (Eggerthella_lenta_W1BHI6.CDS.448_CDS or Eggerthella_lenta_W1BHI6.CDS.448) and (Eggerthella_lenta_W1BHI6.CDS.231 or Eggerthella_lenta_W1BHI6.CDS.231_CDS) and unknown gene and (Eggerthella_lenta_W1BHI6.CDS.2795 or Eggerthella_lenta_W1BHI6.CDS.2795_CDS) and (Eggerthella_lenta_W1BHI6.CDS.2770_CDS or Eggerthella_lenta_W1BHI6.CDS.2770) and unknown genes and (Eggerthella_lenta_W1BHI6.CDS.2669_CDS or Eggerthella_lenta_W1BHI6.CDS.2669 or Eggerthella_lenta_W1BHI6.CDS.2709_CDS or Eggerthella_lenta_W1BHI6.CDS.2709) and (Eggerthella_lenta_W1BHI6.CDS.2766_CDS or Eggerthella_lenta_W1BHI6.CDS.2766) and unknown gene and (Eggerthella_lenta_W1BHI6.CDS.2648_CDS or Eggerthella_lenta_W1BHI6.CDS.2648) and (Eggerthella_lenta_W1BHI6.CDS.189_CDS or Eggerthella_lenta_W1BHI6.CDS.189) and (Eggerthella_lenta_W1BHI6.CDS.2771_CDS or Eggerthella_lenta_W1BHI6.CDS.2771) and (Eggerthella_lenta_W1BHI6.CDS.2263_CDS or Eggerthella_lenta_W1BHI6.CDS.2263) and unknown gene and (Eggerthella_lenta_W1BHI6.CDS.2255 or Eggerthella_lenta_W1BHI6.CDS.2255_CDS) and unknown gene and (Eggerthella_lenta_W1BHI6.CDS.2767_CDS or Eggerthella_lenta_W1BHI6.CDS.2767) and (Eggerthella_lenta_W1BHI6.CDS.167 or Eggerthella_lenta_W1BHI6.CDS.167_CDS) and (Eggerthella_lenta_W1BHI6.CDS.847 or Eggerthella_lenta_W1BHI6.CDS.847_CDS) and (Eggerthella_lenta_W1BHI6.CDS.188 or Eggerthella_lenta_W1BHI6.CDS.188_CDS) and (Eggerthella_lenta_W1BHI6.CDS.518_CDS or Eggerthella_lenta_W1BHI6.CDS.518).
- => Protein biosynthesis in the cytosol. Protein biosynthesis, encoded by (Eggerthella_lenta_W1BHI6.CDS.1522 or Eggerthella_lenta_W1BHI6.CDS.1522_CDS) and (Eggerthella_lenta_W1BHI6.CDS.682_CDS or Eggerthella_lenta_W1BHI6.CDS.682) and (Eggerthella_lenta_W1BHI6.CDS.1509 or Eggerthella_lenta_W1BHI6.CDS.1509_CDS) and (Eggerthella_lenta_W1BHI6.CDS.2879 or Eggerthella_lenta_W1BHI6.CDS.2879_CDS) and (Eggerthella_lenta_W1BHI6.CDS.1518_CDS or Eggerthella_lenta_W1BHI6.CDS.1518) and (Eggerthella_lenta_W1BHI6.CDS.1519 or Eggerthella_lenta_W1BHI6.CDS.1519_CDS) and (Eggerthella_lenta_W1BHI6.CDS.1520_CDS or Eggerthella_lenta_W1BHI6.CDS.1520) and (Eggerthella_lenta_W1BHI6.CDS.681_CDS or Eggerthella_lenta_W1BHI6.CDS.681) and (Eggerthella_lenta_W1BHI6.CDS.1336_CDS or Eggerthella_lenta_W1BHI6.CDS.1336) and (Eggerthella_lenta_W1BHI6.CDS.1908_CDS or Eggerthella_lenta_W1BHI6.CDS.1908) and (Eggerthella_lenta_W1BHI6.CDS.2186 or Eggerthella_lenta_W1BHI6.CDS.2186_CDS) and (Eggerthella_lenta_W1BHI6.CDS.72 or Eggerthella_lenta_W1BHI6.CDS.72_CDS) and (Eggerthella_lenta_W1BHI6.CDS.1255 or Eggerthella_lenta_W1BHI6.CDS.1255_CDS) and (Eggerthella_lenta_W1BHI6.CDS.977 or Eggerthella_lenta_W1BHI6.CDS.977_CDS) and (Eggerthella_lenta_W1BHI6.CDS.158_CDS or Eggerthella_lenta_W1BHI6.CDS.158) and (Eggerthella_lenta_W1BHI6.CDS.2283_CDS or Eggerthella_lenta_W1BHI6.CDS.2283) and (Eggerthella_lenta_W1BHI6.CDS.2168_CDS or Eggerthella_lenta_W1BHI6.CDS.2168) and (Eggerthella_lenta_W1BHI6.CDS.1514_CDS or Eggerthella_lenta_W1BHI6.CDS.1514) and (Eggerthella_lenta_W1BHI6.CDS.1515_CDS or Eggerthella_lenta_W1BHI6.CDS.1515) and (Eggerthella_lenta_W1BHI6.CDS.1253_CDS or Eggerthella_lenta_W1BHI6.CDS.1253) and (Eggerthella_lenta_W1BHI6.CDS.2923_CDS or Eggerthella_lenta_W1BHI6.CDS.2923) and unknown gene and (Eggerthella_lenta_W1BHI6.CDS.1507 or Eggerthella_lenta_W1BHI6.CDS.1507_CDS) and (Eggerthella_lenta_W1BHI6.CDS.227 or Eggerthella_lenta_W1BHI6.CDS.227_CDS) and (Eggerthella_lenta_W1BHI6.CDS.252 or Eggerthella_lenta_W1BHI6.CDS.252_CDS) and (Eggerthella_lenta_W1BHI6.CDS.1516 or Eggerthella_lenta_W1BHI6.CDS.1516_CDS) and (Eggerthella_lenta_W1BHI6.CDS.178_CDS or Eggerthella_lenta_W1BHI6.CDS.178) and unknown gene and (Eggerthella_lenta_W1BHI6.CDS.932_CDS or Eggerthella_lenta_W1BHI6.CDS.932) and (Eggerthella_lenta_W1BHI6.CDS.2708_CDS or Eggerthella_lenta_W1BHI6.CDS.2708) and (Eggerthella_lenta_W1BHI6.CDS.2297 or Eggerthella_lenta_W1BHI6.CDS.2297_CDS) and (Eggerthella_lenta_W1BHI6.CDS.2024_CDS or Eggerthella_lenta_W1BHI6.CDS.2024) and (Eggerthella_lenta_W1BHI6.CDS.2825_CDS or Eggerthella_lenta_W1BHI6.CDS.2825) and (Eggerthella_lenta_W1BHI6.CDS.1907 or Eggerthella_lenta_W1BHI6.CDS.1907_CDS) and (Eggerthella_lenta_W1BHI6.CDS.1806_CDS or Eggerthella_lenta_W1BHI6.CDS.1806) and (Eggerthella_lenta_W1BHI6.CDS.547_CDS or Eggerthella_lenta_W1BHI6.CDS.547) and (Eggerthella_lenta_W1BHI6.CDS.1252 or Eggerthella_lenta_W1BHI6.CDS.1252_CDS) and (Eggerthella_lenta_W1BHI6.CDS.1254_CDS or Eggerthella_lenta_W1BHI6.CDS.1254) and (Eggerthella_lenta_W1BHI6.CDS.2832 or Eggerthella_lenta_W1BHI6.CDS.2832_CDS) and (Eggerthella_lenta_W1BHI6.CDS.1510 or Eggerthella_lenta_W1BHI6.CDS.1510_CDS) and (Eggerthella_lenta_W1BHI6.CDS.927 or Eggerthella_lenta_W1BHI6.CDS.927_CDS) and (Eggerthella_lenta_W1BHI6.CDS.1511 or Eggerthella_lenta_W1BHI6.CDS.1511_CDS) and (Eggerthella_lenta_W1BHI6.CDS.930 or Eggerthella_lenta_W1BHI6.CDS.930_CDS) and (Eggerthella_lenta_W1BHI6.CDS.1508 or Eggerthella_lenta_W1BHI6.CDS.1508_CDS) and (Eggerthella_lenta_W1BHI6.CDS.452_CDS or Eggerthella_lenta_W1BHI6.CDS.452) and (Eggerthella_lenta_W1BHI6.CDS.71_CDS or Eggerthella_lenta_W1BHI6.CDS.71) and (Eggerthella_lenta_W1BHI6.CDS.245 or Eggerthella_lenta_W1BHI6.CDS.245_CDS) and (Eggerthella_lenta_W1BHI6.CDS.1521 or Eggerthella_lenta_W1BHI6.CDS.1521_CDS) and unknown gene and (Eggerthella_lenta_W1BHI6.CDS.2656 or Eggerthella_lenta_W1BHI6.CDS.2656_CDS) and (Eggerthella_lenta_W1BHI6.CDS.928 or Eggerthella_lenta_W1BHI6.CDS.928_CDS) and (Eggerthella_lenta_W1BHI6.CDS.213_CDS or Eggerthella_lenta_W1BHI6.CDS.213) and (Eggerthella_lenta_W1BHI6.CDS.1473 or Eggerthella_lenta_W1BHI6.CDS.1473_CDS) and (Eggerthella_lenta_W1BHI6.CDS.933 or Eggerthella_lenta_W1BHI6.CDS.933_CDS) and (Eggerthella_lenta_W1BHI6.CDS.716 or Eggerthella_lenta_W1BHI6.CDS.716_CDS) and (Eggerthella_lenta_W1BHI6.CDS.1250_CDS or Eggerthella_lenta_W1BHI6.CDS.1250) and (Eggerthella_lenta_W1BHI6.CDS.1712 or Eggerthella_lenta_W1BHI6.CDS.1712_CDS) and (Eggerthella_lenta_W1BHI6.CDS.715 or Eggerthella_lenta_W1BHI6.CDS.715_CDS) and (Eggerthella_lenta_W1BHI6.CDS.1477_CDS or Eggerthella_lenta_W1BHI6.CDS.1477) and (Eggerthella_lenta_W1BHI6.CDS.2651_CDS or Eggerthella_lenta_W1BHI6.CDS.2651) and (Eggerthella_lenta_W1BHI6.CDS.251_CDS or Eggerthella_lenta_W1BHI6.CDS.251) and unknown gene and (Eggerthella_lenta_W1BHI6.CDS.1654 or Eggerthella_lenta_W1BHI6.CDS.1654_CDS) and (Eggerthella_lenta_W1BHI6.CDS.271_CDS or Eggerthella_lenta_W1BHI6.CDS.271) and (Eggerthella_lenta_W1BHI6.CDS.1506 or Eggerthella_lenta_W1BHI6.CDS.1506_CDS) and (Eggerthella_lenta_W1BHI6.CDS.819_CDS or Eggerthella_lenta_W1BHI6.CDS.819) and (Eggerthella_lenta_W1BHI6.CDS.1512 or Eggerthella_lenta_W1BHI6.CDS.1512_CDS) and (Eggerthella_lenta_W1BHI6.CDS.821 or Eggerthella_lenta_W1BHI6.CDS.821_CDS) and (Eggerthella_lenta_W1BHI6.CDS.929 or Eggerthella_lenta_W1BHI6.CDS.929_CDS) and (Eggerthella_lenta_W1BHI6.CDS.2710_CDS or Eggerthella_lenta_W1BHI6.CDS.2710) and (Eggerthella_lenta_W1BHI6.CDS.1711_CDS or Eggerthella_lenta_W1BHI6.CDS.1711) and (Eggerthella_lenta_W1BHI6.CDS.820_CDS or Eggerthella_lenta_W1BHI6.CDS.820) and (Eggerthella_lenta_W1BHI6.CDS.2711_CDS or Eggerthella_lenta_W1BHI6.CDS.2711) and (Eggerthella_lenta_W1BHI6.CDS.1513_CDS or Eggerthella_lenta_W1BHI6.CDS.1513) and (Eggerthella_lenta_W1BHI6.CDS.519_CDS or Eggerthella_lenta_W1BHI6.CDS.519) and (Eggerthella_lenta_W1BHI6.CDS.2205 or Eggerthella_lenta_W1BHI6.CDS.2205_CDS) and (Eggerthella_lenta_W1BHI6.CDS.1517_CDS or Eggerthella_lenta_W1BHI6.CDS.1517).
- => RNA transcription in the cytosol. RNA transcription, encoded by (Eggerthella_lenta_W1BHI6.CDS.1251 or Eggerthella_lenta_W1BHI6.CDS.1251_CDS) and (Eggerthella_lenta_W1BHI6.CDS.368_CDS or Eggerthella_lenta_W1BHI6.CDS.368) and (Eggerthella_lenta_W1BHI6.CDS.230 or Eggerthella_lenta_W1BHI6.CDS.230_CDS) and unknown gene and (Eggerthella_lenta_W1BHI6.CDS.248_CDS or Eggerthella_lenta_W1BHI6.CDS.248) and (Eggerthella_lenta_W1BHI6.CDS.2355 or Eggerthella_lenta_W1BHI6.CDS.2355_CDS) and (Eggerthella_lenta_W1BHI6.CDS.2354 or Eggerthella_lenta_W1BHI6.CDS.2354_CDS) and unknown gene and (Eggerthella_lenta_W1BHI6.CDS.170 or Eggerthella_lenta_W1BHI6.CDS.170_CDS) and unknown genes and (Eggerthella_lenta_W1BHI6.CDS.1417 or Eggerthella_lenta_W1BHI6.CDS.1417_CDS) and unknown gene.
Boundary reactions, cytosol, leaves the system: 4-Hydroxy-benzyl alcohol; 5-deoxyribose; teichuronic acid (GlcA + GalNac, 45 repeating unit).
Boundary reactions, extracellular space, both ways: meso-2,6-Diaminoheptanedioate; 2-Oxobutanoate; 4-Aminobutanoate; Acetate; Adenosine; Adenosylcobalamin; L-alanine; L-alanyl-L-aspartate; L-alanyl-L-glutamine; L-alanyl-L-glutamate; L-alanylglycine; L-alanyl-L-histidine; L-alanyl-L-leucine; L-alanyl-L-threonine; Allantoin; L-arginine; L-asparagine; arsenite; arsenate; Biotin; benzoate; Benzamide; calcium(2+); Cob(I)alamin; Cob(II)alamin; Cadmium; L-cysteinylglycine; Choline; Choline sulfate; Chloride; Carbon dioxide; Co2+; L-Carnitine; cytosine; Cu2+; Fe2+; Fe3+; Folate; Formate; Fumarate; L-glutamine; L-glutamate; Glycyl-L-asparagine; Glycyl-L-aspartate; Glycerol 3-phosphate; Gly-Cys; Glycyl-L-glutamine; Glycyl-L-glutamate; Glycylleucine; Glycyl-L-methionine; Glycylphenylalanine; Glycylproline; Glycyl-L-tyrosine; proton; Hydrogen; Water; Hg2+; Hypoxanthine; L-isoleucine; potassium; L-lactate; L-leucine; D-Methionine; L-methionine; L-methionyl-L-alanine; L-methionine-R-sulfoxide; L-Methionine Sulfoxide; magnesium; Mn2+; Menaquinone 7; Menaquinone 8; Sodium; Ammonium; NMN; Nitrite; Nitrate; O2; octadecanoate (n-C18:0); Ornithine; Lead; L-phenylalanine; Protoheme; hydrogenphosphate; (R)-Pantothenate; Diphosphate; L-proline; Riboflavin; L-serine; Siroheme; sulfate; Spermidine; Succinate; Thiamin; L-tryptophan; L-tyrosine; uracil; L-valine; Xanthine; Zinc.
Boundary reactions, cytosol, both ways: Produced biomass; Peptidoglycan polymer (n-1 subunits).

Genes: Eggerthella_lenta_W1BHI6.CDS.943, Eggerthella_lenta_W1BHI6.CDS.943_CDS, Eggerthella_lenta_W1BHI6.CDS.396_CDS, Eggerthella_lenta_W1BHI6.CDS.396, Eggerthella_lenta_W1BHI6.CDS.448_CDS, Eggerthella_lenta_W1BHI6.CDS.448, Eggerthella_lenta_W1BHI6.CDS.231, Eggerthella_lenta_W1BHI6.CDS.231_CDS, Eggerthella_lenta_W1BHI6.CDS.2795, Eggerthella_lenta_W1BHI6.CDS.2795_CDS, Eggerthella_lenta_W1BHI6.CDS.2770_CDS, Eggerthella_lenta_W1BHI6.CDS.2770, Eggerthella_lenta_W1BHI6.CDS.2669_CDS, Eggerthella_lenta_W1BHI6.CDS.2669, Eggerthella_lenta_W1BHI6.CDS.2709_CDS, Eggerthella_lenta_W1BHI6.CDS.2709, Eggerthella_lenta_W1BHI6.CDS.2766_CDS, Eggerthella_lenta_W1BHI6.CDS.2766, Eggerthella_lenta_W1BHI6.CDS.2648_CDS, Eggerthella_lenta_W1BHI6.CDS.2648, Eggerthella_lenta_W1BHI6.CDS.189_CDS, Eggerthella_lenta_W1BHI6.CDS.189, Eggerthella_lenta_W1BHI6.CDS.2771_CDS, Eggerthella_lenta_W1BHI6.CDS.2771, Eggerthella_lenta_W1BHI6.CDS.2263_CDS, Eggerthella_lenta_W1BHI6.CDS.2263, Eggerthella_lenta_W1BHI6.CDS.2255, Eggerthella_lenta_W1BHI6.CDS.2255_CDS, Eggerthella_lenta_W1BHI6.CDS.2767_CDS, Eggerthella_lenta_W1BHI6.CDS.2767, Eggerthella_lenta_W1BHI6.CDS.167, Eggerthella_lenta_W1BHI6.CDS.167_CDS, Eggerthella_lenta_W1BHI6.CDS.847, Eggerthella_lenta_W1BHI6.CDS.847_CDS, Eggerthella_lenta_W1BHI6.CDS.188, Eggerthella_lenta_W1BHI6.CDS.188_CDS, Eggerthella_lenta_W1BHI6.CDS.518_CDS, Eggerthella_lenta_W1BHI6.CDS.518, Eggerthella_lenta_W1BHI6.CDS.1522, Eggerthella_lenta_W1BHI6.CDS.1522_CDS, Eggerthella_lenta_W1BHI6.CDS.682_CDS, Eggerthella_lenta_W1BHI6.CDS.682, Eggerthella_lenta_W1BHI6.CDS.1509, Eggerthella_lenta_W1BHI6.CDS.1509_CDS, Eggerthella_lenta_W1BHI6.CDS.2879, Eggerthella_lenta_W1BHI6.CDS.2879_CDS, Eggerthella_lenta_W1BHI6.CDS.1518_CDS, Eggerthella_lenta_W1BHI6.CDS.1518, Eggerthella_lenta_W1BHI6.CDS.1519, Eggerthella_lenta_W1BHI6.CDS.1519_CDS, Eggerthella_lenta_W1BHI6.CDS.1520_CDS, Eggerthella_lenta_W1BHI6.CDS.1520, Eggerthella_lenta_W1BHI6.CDS.681_CDS, Eggerthella_lenta_W1BHI6.CDS.681, Eggerthella_lenta_W1BHI6.CDS.1336_CDS, Eggerthella_lenta_W1BHI6.CDS.1336, Eggerthella_lenta_W1BHI6.CDS.1908_CDS, Eggerthella_lenta_W1BHI6.CDS.1908, Eggerthella_lenta_W1BHI6.CDS.2186, Eggerthella_lenta_W1BHI6.CDS.2186_CDS, Eggerthella_lenta_W1BHI6.CDS.72, Eggerthella_lenta_W1BHI6.CDS.72_CDS, Eggerthella_lenta_W1BHI6.CDS.1255, Eggerthella_lenta_W1BHI6.CDS.1255_CDS, Eggerthella_lenta_W1BHI6.CDS.977, Eggerthella_lenta_W1BHI6.CDS.977_CDS, Eggerthella_lenta_W1BHI6.CDS.158_CDS, Eggerthella_lenta_W1BHI6.CDS.158, Eggerthella_lenta_W1BHI6.CDS.2283_CDS, Eggerthella_lenta_W1BHI6.CDS.2283, Eggerthella_lenta_W1BHI6.CDS.2168_CDS, Eggerthella_lenta_W1BHI6.CDS.2168, Eggerthella_lenta_W1BHI6.CDS.1514_CDS, Eggerthella_lenta_W1BHI6.CDS.1514, Eggerthella_lenta_W1BHI6.CDS.1515_CDS, Eggerthella_lenta_W1BHI6.CDS.1515, Eggerthella_lenta_W1BHI6.CDS.1253_CDS, Eggerthella_lenta_W1BHI6.CDS.1253, Eggerthella_lenta_W1BHI6.CDS.2923_CDS, Eggerthella_lenta_W1BHI6.CDS.2923, Eggerthella_lenta_W1BHI6.CDS.1507, Eggerthella_lenta_W1BHI6.CDS.1507_CDS, Eggerthella_lenta_W1BHI6.CDS.227, Eggerthella_lenta_W1BHI6.CDS.227_CDS, Eggerthella_lenta_W1BHI6.CDS.252, Eggerthella_lenta_W1BHI6.CDS.252_CDS, Eggerthella_lenta_W1BHI6.CDS.1516, Eggerthella_lenta_W1BHI6.CDS.1516_CDS, Eggerthella_lenta_W1BHI6.CDS.178_CDS, Eggerthella_lenta_W1BHI6.CDS.178, Eggerthella_lenta_W1BHI6.CDS.932_CDS, Eggerthella_lenta_W1BHI6.CDS.932, Eggerthella_lenta_W1BHI6.CDS.2708_CDS, Eggerthella_lenta_W1BHI6.CDS.2708, Eggerthella_lenta_W1BHI6.CDS.2297, Eggerthella_lenta_W1BHI6.CDS.2297_CDS, Eggerthella_lenta_W1BHI6.CDS.2024_CDS, Eggerthella_lenta_W1BHI6.CDS.2024, Eggerthella_lenta_W1BHI6.CDS.2825_CDS, Eggerthella_lenta_W1BHI6.CDS.2825, Eggerthella_lenta_W1BHI6.CDS.1907, Eggerthella_lenta_W1BHI6.CDS.1907_CDS, Eggerthella_lenta_W1BHI6.CDS.1806_CDS, Eggerthella_lenta_W1BHI6.CDS.1806, Eggerthella_lenta_W1BHI6.CDS.547_CDS, Eggerthella_lenta_W1BHI6.CDS.547, Eggerthella_lenta_W1BHI6.CDS.1252, Eggerthella_lenta_W1BHI6.CDS.1252_CDS, Eggerthella_lenta_W1BHI6.CDS.1254_CDS, Eggerthella_lenta_W1BHI6.CDS.1254, Eggerthella_lenta_W1BHI6.CDS.2832, Eggerthella_lenta_W1BHI6.CDS.2832_CDS, Eggerthella_lenta_W1BHI6.CDS.1510, Eggerthella_lenta_W1BHI6.CDS.1510_CDS, Eggerthella_lenta_W1BHI6.CDS.927, Eggerthella_lenta_W1BHI6.CDS.927_CDS, Eggerthella_lenta_W1BHI6.CDS.1511, Eggerthella_lenta_W1BHI6.CDS.1511_CDS, Eggerthella_lenta_W1BHI6.CDS.930, Eggerthella_lenta_W1BHI6.CDS.930_CDS, Eggerthella_lenta_W1BHI6.CDS.1508, Eggerthella_lenta_W1BHI6.CDS.1508_CDS, Eggerthella_lenta_W1BHI6.CDS.452_CDS, Eggerthella_lenta_W1BHI6.CDS.452, Eggerthella_lenta_W1BHI6.CDS.71_CDS, Eggerthella_lenta_W1BHI6.CDS.71, Eggerthella_lenta_W1BHI6.CDS.245, Eggerthella_lenta_W1BHI6.CDS.245_CDS, Eggerthella_lenta_W1BHI6.CDS.1521, Eggerthella_lenta_W1BHI6.CDS.1521_CDS, Eggerthella_lenta_W1BHI6.CDS.2656, Eggerthella_lenta_W1BHI6.CDS.2656_CDS, Eggerthella_lenta_W1BHI6.CDS.928, Eggerthella_lenta_W1BHI6.CDS.928_CDS, Eggerthella_lenta_W1BHI6.CDS.213_CDS, Eggerthella_lenta_W1BHI6.CDS.213, Eggerthella_lenta_W1BHI6.CDS.1473, Eggerthella_lenta_W1BHI6.CDS.1473_CDS, Eggerthella_lenta_W1BHI6.CDS.933, Eggerthella_lenta_W1BHI6.CDS.933_CDS, Eggerthella_lenta_W1BHI6.CDS.716, Eggerthella_lenta_W1BHI6.CDS.716_CDS, Eggerthella_lenta_W1BHI6.CDS.1250_CDS, Eggerthella_lenta_W1BHI6.CDS.1250, Eggerthella_lenta_W1BHI6.CDS.1712, Eggerthella_lenta_W1BHI6.CDS.1712_CDS, Eggerthella_lenta_W1BHI6.CDS.715, Eggerthella_lenta_W1BHI6.CDS.715_CDS, Eggerthella_lenta_W1BHI6.CDS.1477_CDS, Eggerthella_lenta_W1BHI6.CDS.1477, Eggerthella_lenta_W1BHI6.CDS.2651_CDS, Eggerthella_lenta_W1BHI6.CDS.2651, Eggerthella_lenta_W1BHI6.CDS.251_CDS, Eggerthella_lenta_W1BHI6.CDS.251, Eggerthella_lenta_W1BHI6.CDS.1654, Eggerthella_lenta_W1BHI6.CDS.1654_CDS, Eggerthella_lenta_W1BHI6.CDS.271_CDS, Eggerthella_lenta_W1BHI6.CDS.271, Eggerthella_lenta_W1BHI6.CDS.1506, Eggerthella_lenta_W1BHI6.CDS.1506_CDS, Eggerthella_lenta_W1BHI6.CDS.819_CDS, Eggerthella_lenta_W1BHI6.CDS.819, Eggerthella_lenta_W1BHI6.CDS.1512, Eggerthella_lenta_W1BHI6.CDS.1512_CDS, Eggerthella_lenta_W1BHI6.CDS.821, Eggerthella_lenta_W1BHI6.CDS.821_CDS, Eggerthella_lenta_W1BHI6.CDS.929, Eggerthella_lenta_W1BHI6.CDS.929_CDS, Eggerthella_lenta_W1BHI6.CDS.2710_CDS, Eggerthella_lenta_W1BHI6.CDS.2710, Eggerthella_lenta_W1BHI6.CDS.1711_CDS, Eggerthella_lenta_W1BHI6.CDS.1711, Eggerthella_lenta_W1BHI6.CDS.820_CDS, Eggerthella_lenta_W1BHI6.CDS.820, Eggerthella_lenta_W1BHI6.CDS.2711_CDS, Eggerthella_lenta_W1BHI6.CDS.2711, Eggerthella_lenta_W1BHI6.CDS.1513_CDS, Eggerthella_lenta_W1BHI6.CDS.1513, Eggerthella_lenta_W1BHI6.CDS.519_CDS, Eggerthella_lenta_W1BHI6.CDS.519, Eggerthella_lenta_W1BHI6.CDS.2205, Eggerthella_lenta_W1BHI6.CDS.2205_CDS, Eggerthella_lenta_W1BHI6.CDS.1517_CDS, Eggerthella_lenta_W1BHI6.CDS.1517, Eggerthella_lenta_W1BHI6.CDS.1251, Eggerthella_lenta_W1BHI6.CDS.1251_CDS, Eggerthella_lenta_W1BHI6.CDS.368_CDS, Eggerthella_lenta_W1BHI6.CDS.368, Eggerthella_lenta_W1BHI6.CDS.230, Eggerthella_lenta_W1BHI6.CDS.230_CDS, Eggerthella_lenta_W1BHI6.CDS.248_CDS, Eggerthella_lenta_W1BHI6.CDS.248, Eggerthella_lenta_W1BHI6.CDS.2355, Eggerthella_lenta_W1BHI6.CDS.2355_CDS, Eggerthella_lenta_W1BHI6.CDS.2354, Eggerthella_lenta_W1BHI6.CDS.2354_CDS, Eggerthella_lenta_W1BHI6.CDS.170, Eggerthella_lenta_W1BHI6.CDS.170_CDS, Eggerthella_lenta_W1BHI6.CDS.1417, Eggerthella_lenta_W1BHI6.CDS.1417_CDS